Organism: Inconstantimicrobium porci. Proteins placed by automatic annotation (unreviewed entries).

Sub-pathway: (S)-dihydroorotate from bicarbonate
Step 1 of 3: carbamoyl-phosphate synthase (glutamine-hydrolyzing) (EC 6.3.5.5); glutaminase (EC 3.5.1.2). Genes: carA (FYJ33_04600, A0A7X2MX46)
  hydrogencarbonate + L-glutamine + 2 ATP + H2O = carbamoyl phosphate + L-glutamate + 2 ADP + phosphate + 2 H(+) [RHEA:18633]
  L-glutamine + H2O = L-glutamate + NH4(+) [RHEA:15889]
Step 1 of 3: carbamoyl-phosphate synthase (glutamine-hydrolyzing) (EC 6.3.5.5); carbamoyl-phosphate synthase (ammonia) (EC 6.3.4.16). Genes: carB (FYJ33_04605, A0A7X2MX66)
  hydrogencarbonate + L-glutamine + 2 ATP + H2O = carbamoyl phosphate + L-glutamate + 2 ADP + phosphate + 2 H(+) [RHEA:18633]
  hydrogencarbonate + NH4(+) + 2 ATP = carbamoyl phosphate + 2 ADP + phosphate + 2 H(+) [RHEA:18029]
Step 2 of 3: aspartate carbamoyltransferase (EC 2.1.3.2). Genes: pyrB (FYJ33_01250, A0A7X2MVY1)
  carbamoyl phosphate + L-aspartate = N-carbamoyl-L-aspartate + phosphate + H(+) [RHEA:20013]

Sub-pathway: orotate from (S)-dihydroorotate (NAD(+) route)
Step 1 of 1: dihydroorotate dehydrogenase (NAD(+)) (EC 1.3.1.14). Genes: pyrD (FYJ33_01275, A0A7X2T002)
  (S)-dihydroorotate + NAD(+) = orotate + NADH + H(+) [RHEA:13513]
  (S)-dihydroorotate + A = orotate + AH2 [RHEA:18073]

Sub-pathway: UMP from orotate
Step 1 of 2: orotate phosphoribosyltransferase (EC 2.4.2.10). Genes: pyrE (FYJ33_01280, A0A7X2T010)
  orotidine 5'-phosphate + diphosphate = orotate + 5-phospho-alpha-D-ribose 1-diphosphate [RHEA:10380]
Step 2 of 2: orotidine-5'-phosphate decarboxylase (EC 4.1.1.23). Genes: pyrF (FYJ33_01265, A0A7X2T029)
  orotidine 5'-phosphate + H(+) = UMP + CO2 [RHEA:11596]

Not placed at a step:
Other members. Genes: pyrK (FYJ33_01270, A0A7X2T0E1)

Pathway: UMP biosynthesis via de novo pathway (pyrimidine metabolism) in Inconstantimicrobium porci.
